# Amino acid metabolism > degradation > proline > proline dehydrogenase

Organism: Saccharum spontaneum
Source: MapMan bin assignment (PLAZA 5.0)

Genes assigned to this bin (3):
- Sspon.01G0014000-2B
- Sspon.01G0014000-3D
- Sspon.01G0014000-1A

Identifier: 4.2.3.1
Parent bin: Amino acid metabolism > degradation > proline
